Pathway: Phagosome - Galeopterus variegatus (Sunda flying lemur)
KEGG pathway gvr04145
Organism: Galeopterus variegatus (Sunda flying lemur) (Eukaryotes > Animals > Mammals > Dermoptera)
Projected from a reference pathway through KEGG orthologs, so not all of it need apply to this organism.
Class: Cellular Processes > Transport and catabolism

Phagocytosis is the process of taking in relatively large particles by a cell, and is a central mechanism in the tissue remodeling, inflammation, and defense against infectious agents. A phagosome is formed when the specific receptors on the phagocyte surface recognize ligands on the particle surface. After formation, nascent phagosomes progressively acquire digestive characteristics. This maturation of phagosomes involves regulated interaction with the other membrane organelles, including recycling endosomes, late endosomes and lysosomes. The fusion of phagosomes and lysosomes releases toxic products that kill most bacteria and degrade them into fragments. However, some bacteria have strategies to escape the bactericidal mechanisms associated with phagocytosis and survive within host phagocytes.

## Interactions and regulation (reference wiring, genes placed by orthology)
- The complex of EEA1 + RAB5A/RAB5B/RAB5C binds PIK3C3.
- The complex of DYNC1H1 group (DYNC1H1, DYNC1I1, DYNC1I2, DYNC1LI2, DYNC1LI1) + RAB7A/RAB7B + RILP binds the complex of TUBA3E group (TUBA3E, TUBA8, TUBAL3, 103581279 [TUBA], 103588844 [TUBA], 103598672 [TUBA], 103602998 [TUBA], 103603000 [TUBA]) + TUBB group (TUBB, TUBB4A, TUBB6, TUBB1, 103581838 [TUBB], 103593487 [TUBB], 103604454 [TUBB]).
- TUBA3E group binds TUBB group.

## Genes
- PIK3C3 (103603652): phosphatidylinositol 3-kinase catalytic subunit type 3 [K00914; EC 2.7.1.137]
- 103599593: LOW QUALITY PROTEIN: 1-phosphatidylinositol 3-phosphate 5-kinase-like [K00921; EC 2.7.1.150]
- PIK3CD (103586572): phosphatidylinositol 4,5-bisphosphate 3-kinase catalytic subunit delta isoform isoform X1 [K00922; EC 2.7.1.153]
- PIK3CA (103586784): phosphatidylinositol 4,5-bisphosphate 3-kinase catalytic subunit alpha isoform [K00922; EC 2.7.1.153]
- PIK3CB (103587883): phosphatidylinositol 4,5-bisphosphate 3-kinase catalytic subunit beta isoform [K00922; EC 2.7.1.153]
- 103582266: intestinal-type alkaline phosphatase-like [K01077; EC 3.1.3.1]
- ALPL (103601381): LOW QUALITY PROTEIN: alkaline phosphatase, tissue-nonspecific isozyme [K01077; EC 3.1.3.1]
- CTSG (103591213): cathepsin G [K01319; EC 3.4.21.20]
- ELANE (103607669): neutrophil elastase [K01327; EC 3.4.21.37]
- PRTN3 (103607670): myeloblastin [K01350; EC 3.4.21.76]
- 103609792: LOW QUALITY PROTEIN: kallikrein-11-like [K01350; EC 3.4.21.76]
- CTSB (103593365): cathepsin B isoform X1 [K01363; EC 3.4.22.1]
- 103581997: cathepsin L1 [K01365; EC 3.4.22.15]
- 103583922: cathepsin L1 [K01365; EC 3.4.22.15]
- CTSL (103604026): cathepsin L1 [K01365; EC 3.4.22.15]
- CTSS (103600306): cathepsin S isoform X1 [K01368; EC 3.4.22.27]
- 103600563: cathepsin K-like [K01371; EC 3.4.22.38]
- CTSD (103608052): cathepsin D [K01379; EC 3.4.23.5]
- MMP8 (103609939): neutrophil collagenase [K01402; EC 3.4.24.34]
- MMP9 (103589573): matrix metalloproteinase-9 [K01403; EC 3.4.24.35]
- DNM1 (103595702): dynamin-1 isoform X1 [K01528; EC 3.6.5.5]
- ATP6V1H (103589961): V-type proton ATPase subunit H [K02144]
- ATP6V1A (103596458): V-type proton ATPase catalytic subunit A isoform X1 [K02145; EC 7.1.2.2]
- ATP6V0D1 (103586386): V-type proton ATPase subunit d 1 [K02146]
- ATP6V0D2 (103590345): V-type proton ATPase subunit d 2 [K02146]
- ATP6V1B1 (103594440): V-type proton ATPase subunit B, kidney isoform [K02147]
- ATP6V1B2 (103600758): V-type proton ATPase subunit B, brain isoform [K02147]
- ATP6V1C2 (103590018): V-type proton ATPase subunit C 2 [K02148]
- ATP6V1C1 (103593148): V-type proton ATPase subunit C 1 [K02148]
- ATP6V1D (103593353): V-type proton ATPase subunit D [K02149]
- ATP6V1E1 (103594926): V-type proton ATPase subunit E 1 [K02150]
- ATP6V1E2 (103596729): V-type proton ATPase subunit E 2 isoform X1 [K02150]
- ATP6V1F (103590990): V-type proton ATPase subunit F [K02151]
- ATP6V1G3 (103582193): V-type proton ATPase subunit G 3 isoform X1 [K02152]
- 103595270: V-type H+-transporting ATPase subunit G [K02152]
- ATP6V1G1 (103596704): V-type proton ATPase subunit G 1 [K02152]
- ATP6V1G2 (103606061): V-type proton ATPase subunit G 2 [K02152]
- ATP6V0E2 (103600592): V-type proton ATPase subunit e 2 [K02153]
- ATP6V0E1 (103608630): V-type proton ATPase subunit e 1 [K02153]
- ATP6V0A1 (103589834): V-type proton ATPase 116 kDa subunit a isoform 1 [K02154]
- TCIRG1 (103597991): V-type proton ATPase 116 kDa subunit a isoform 3 [K02154]
- 103605587: V-type proton ATPase 116 kDa subunit a isoform 4 [K02154]
- ATP6V0A2 (103606790): V-type proton ATPase 116 kDa subunit a isoform 2 [K02154]
- ATP6V0C (103585342): V-type proton ATPase 16 kDa proteolipid subunit [K02155]
- PIK3R3 (103585463): LOW QUALITY PROTEIN: phosphatidylinositol 3-kinase regulatory subunit gamma [K02649]
- PIK3R2 (103593683): phosphatidylinositol 3-kinase regulatory subunit beta [K02649]
- PIK3R1 (103608454): phosphatidylinositol 3-kinase regulatory subunit alpha isoform X1 [K02649]
- ATP6V0B (103588644): V-type proton ATPase 21 kDa proteolipid subunit [K03661]
- ATP6AP1 (103604378): V-type proton ATPase subunit S1 [K03662]
- C3 (103599528): complement C3 [K03990]
- 103583874: mannose-binding lectin [K03991]
- MBL2 (103597281): mannose-binding protein C [K03991]
- 103605607: mannose-binding lectin [K03991]
- 103596051: complement component (3b/4b) receptor 1 [K04011]
- CD14 (103601449): monocyte differentiation antigen CD14 [K04391]
- RAC1 (103594082): ras-related C3 botulinum toxin substrate 1 [K04392]
- DCTN1 (103593860): dynactin subunit 1 isoform X1 [K04648]
- THBS3 (103596191): thrombospondin-3 isoform X1 [K04659]
- COMP (103596515): cartilage oligomeric matrix protein [K04659]
- THBS2 (103606091): thrombospondin-2 [K04659]
- THBS4 (103608167): thrombospondin-4 [K04659]
- CFTR (103597253): cystic fibrosis transmembrane conductance regulator [K05031; EC 5.6.1.6]
- 103610195: defensin, alpha [K05230]
- 103610197: defensin, alpha [K05230]
- 103590436: toll-like receptor 1 [K05398]
- TAP1 (103608009): antigen peptide transporter 1 [K05653; EC 7.4.2.14]
- TAP2 (103608007): antigen peptide transporter 2 [K05654; EC 7.4.2.14]
- ACTG1 (103587384): actin, cytoplasmic 2 [K05692]
- 103593038: actin, cytoplasmic 1 [K05692]
- ITGB1 (103601646): integrin beta-1 [K05719]
- SYK (103585244): tyrosine-protein kinase SYK [K05855; EC 2.7.10.2]
- CD36 (103588317): platelet glycoprotein 4 [K06259]
- ITGAM (103610124): integrin alpha-M [K06461]
- 103581715: low affinity immunoglobulin gamma Fc receptor III [K06463]
- ITGB2 (103599334): integrin beta-2 [K06464]
- FCGR2A (103582477): low affinity immunoglobulin gamma Fc region receptor II-a [K06472]
- ITGA2 (103591124): integrin alpha-2 [K06481]
- ITGA5 (103603577): integrin alpha-5 [K06484]
- ITGAV (103604851): integrin alpha-V [K06487]
- 103606818: integrin alpha-V-like [K06487]
- ITGB3 (103603628): integrin beta-3 [K06493]
- CD63 (103599049): CD63 antigen [K06497]
- 103606901: LOW QUALITY PROTEIN: high affinity immunoglobulin gamma Fc receptor I-like [K06498]
- LAMP1 (103590642): lysosome-associated membrane glycoprotein 1 [K06528]
- LAMP2 (103602918): lysosome-associated membrane glycoprotein 2 isoform X1 [K06528]
- MSR1 (103600252): macrophage scavenger receptor 1 [K06558]
- PLA2R1 (103582330): mannose receptor, C type [K06560]
- MRC2 (103609001): mannose receptor, C type [K06560]
- CD209 (103596401): C-type lectin domain family 4 member L/M [K06563]
- ITGB5 (103594431): integrin beta-5 [K06588]
- 103586434: LOW QUALITY PROTEIN: saoe class I histocompatibility antigen, A alpha chain-like [K06751]
- 103592560: HLA class I histocompatibility antigen, alpha chain E-like [K06751]
- 103602353: patr class I histocompatibility antigen, A-126 alpha chain-like [K06751]
- 103606064: patr class I histocompatibility antigen, A-2 alpha chain [K06751]
- 103609219: LOW QUALITY PROTEIN: HLA class I histocompatibility antigen, A-11 alpha chain-like [K06751]
- 103610244: LOW QUALITY PROTEIN: saoe class I histocompatibility antigen, A alpha chain-like [K06751]
- 103610772: patr class I histocompatibility antigen, A-126 alpha chain-like [K06751]
- 103581584: HLA class II histocompatibility antigen, DRB1-10 beta chain-like [K06752]
- 103582505: HLA class II histocompatibility antigen, DRB1-9 beta chain-like [K06752]
- 103582509: HLA class II histocompatibility antigen, DRB1-10 beta chain-like [K06752]
- 103582925: HLA class II histocompatibility antigen, DRB1-4 beta chain-like [K06752]
- 103583986: HLA class II histocompatibility antigen, DRB1-10 beta chain-like [K06752]
- 103584069: HLA class II histocompatibility antigen, DRB1-10 beta chain-like [K06752]
- 103597932: HLA class II histocompatibility antigen, DP alpha 1 chain-like [K06752]
- 103597933: HLA class II histocompatibility antigen, DP beta 1 chain [K06752]
- 103602253: HLA class II histocompatibility antigen, DM beta chain [K06752]
- 103602254: HLA class II histocompatibility antigen, DM alpha chain [K06752]
- 103602258: HLA class II histocompatibility antigen, DO alpha chain [K06752]
- 103602259: HLA class II histocompatibility antigen, DP alpha 1 chain-like isoform X1 [K06752]
- 103602260: HLA class II histocompatibility antigen, DP beta 1 chain-like [K06752]
- 103608747: HLA class II histocompatibility antigen, DO beta chain [K06752]
- 103610538: mamu class II histocompatibility antigen, DR alpha chain [K06752]
- 103583500: immunoglobulin heavy chain [K06856]
- 103606671: immunoglobulin heavy chain [K06856]
- 103607357: immunoglobulin heavy chain [K06856]
- 103609769: immunoglobulin heavy chain [K06856]
- SEC61G (103609536): protein transport protein SEC61 subunit gamma and related proteins [K07342]
- 103581279: tubulin alpha-3 chain [K07374]
- 103588844: tubulin alpha-1B chain [K07374]
- TUBA3E (103594311): LOW QUALITY PROTEIN: tubulin alpha-3E chain [K07374]
- TUBA8 (103594858): tubulin alpha-8 chain [K07374]
- 103598672: tubulin alpha-1C chain [K07374]
- TUBAL3 (103602901): tubulin alpha chain-like 3 [K07374]
- 103602998: tubulin alpha-4A chain [K07374]
- 103603000: tubulin alpha-1D chain-like [K07374]
- 103581838: tubulin beta-3 chain [K07375]
- TUBB (103592552): tubulin beta chain [K07375]
- TUBB4A (103592926): tubulin beta-4A chain [K07375]
- 103593487: tubulin beta chain [K07375]
- TUBB6 (103598173): tubulin beta-6 chain [K07375]
- 103604454: tubulin beta-1 chain-like [K07375]
- TUBB1 (103608962): tubulin beta-1 chain [K07375]
- RAC2 (103606391): ras-related C3 botulinum toxin substrate 2 [K07860]
- RAB27A (103600031): Ras-related protein Rab-27A [K07885]
- RAB27B (103609255): ras-related protein Rab-27B [K07886]
- RAB5A (103599706): ras-related protein Rab-5A [K07887]
- RAB5B (103593992): ras-related protein Rab-5B [K07888]
- RAB5C (103595346): ras-related protein Rab-5C [K07889]
- RAB7A (103584169): ras-related protein Rab-7a [K07897; EC 3.6.5.2]
- RAB7B (103596753): Ras-related protein Rab-7B [K07898]
- 103585024: cytochrome b-245, alpha polypeptide [K08009]
- NCF2 (103586642): neutrophil cytosol factor 2 isoform X1 [K08010]
- NCF1 (103588950): neutrophil cytosol factor 1 [K08011]
- NCF4 (103606044): neutrophil cytosol factor 4 [K08012]
- CANX (103597477): calnexin [K08054]
- CALR (103585635): calreticulin [K08057]
- 103596637: calreticulin-like [K08057]
- PIK3R4 (103589918): phosphoinositide 3-kinase regulatory subunit 4 [K08333; EC 2.7.11.1]
- 103582423: LOW QUALITY PROTEIN: beclin-1-like [K08334]
- BECN1 (103589852): beclin-1 isoform X1 [K08334]
- 103594994: beclin-2-like [K08334]
- ATG12 (103589346): ubiquitin-like protein ATG12 [K08336]
- 103606713: ubiquitin-like protein ATG12 [K08336]
- ATG7 (103601178): ubiquitin-like modifier-activating enzyme ATG7 [K08337]
- ATG5 (103605890): autophagy protein 5 isoform X1 [K08339]
- GABARAP (103591438): gamma-aminobutyric acid receptor-associated protein isoform X1 [K08341]
- GABARAPL2 (103594035): gamma-aminobutyric acid receptor-associated protein-like 2 [K08341]
- 103607690: GABA(A) receptor-associated protein [K08341]
- GABARAPL1 (103610833): gamma-aminobutyric acid receptor-associated protein-like 1 [K08341]
- ATG4D (103581154): cysteine protease ATG4 [K08342; EC 3.4.22.-]
- ATG4C (103594457): cysteine protease ATG4 [K08342; EC 3.4.22.-]
- ATG4B (103595360): cysteine protease ATG4 [K08342; EC 3.4.22.-]
- ATG4A (103598441): cysteine protease ATG4 [K08342; EC 3.4.22.-]
- 103587192: LOW QUALITY PROTEIN: ubiquitin-like-conjugating enzyme ATG3 [K08343]
- ATG3 (103591341): ubiquitin-like-conjugating enzyme ATG3 [K08343]
- STX7 (103602395): syntaxin-7 [K08488]
- STX18 (103585837): syntaxin-18 [K08492]
- SNAP23 (103600904): synaptosomal-associated protein 23 [K08508]
- VAMP7 (103592832): vesicle-associated membrane protein 7 [K08515]
- SEC22B (103598957): vesicle-trafficking protein SEC22b [K08517]
- OLR1 (103594796): oxidized low-density lipoprotein receptor 1 [K08763]
- SEC61B (103587308): protein transport protein SEC61 subunit beta [K09481]
- COLEC12 (103592856): collectin sub-family member 12 [K10062]
- 103605609: pulmonary surfactant-associated protein A [K10067]
- SFTPD (103605608): pulmonary surfactant-associated protein D [K10068]
- CLEC7A (103594797): C-type lectin domain family 7 member A isoform X1 [K10074]
- M6PR (103606250): cation-dependent mannose-6-phosphate receptor [K10089]
- TLR4 (103602848): toll-like receptor 4 isoform X1 [K10160]
- 103590434: toll-like receptor 6 [K10169]
- DYNC1H1 (103595477): cytoplasmic dynein 1 heavy chain 1 [K10413]
- DYNC1I1 (103584969): cytoplasmic dynein 1 intermediate chain 1 [K10415]
- DYNC1I2 (103593575): cytoplasmic dynein 1 intermediate chain 2 [K10415]
- DYNC1LI2 (103591633): cytoplasmic dynein 1 light intermediate chain 2 [K10416]
- DYNC1LI1 (103599509): cytoplasmic dynein 1 light intermediate chain 1 [K10416]
- DYNC2LI1 (103607627): cytoplasmic dynein 2 light intermediate chain 1 [K10417]
- DYNLL1 (103587796): dynein light chain LC8-type [K10418]
- DYNLL2 (103604332): dynein light chain LC8-type [K10418]
- DYNLRB1 (103589293): dynein light chain roadblock-type [K10419]
- DYNLRB2 (103606774): dynein light chain roadblock-type [K10419]
- DYNLT3 (103593577): dynein light chain Tctex-type 1/3 [K10420]
- DCTN2 (103594203): dynactin subunit 2 isoform X1 [K10424]
- DCTN3 (103605687): dynactin subunit 3 [K10425]
- DCTN4 (103602778): dynactin subunit 4 isoform X1 [K10426]
- DCTN5 (103586914): dynactin subunit 5 [K10427]
- DCTN6 (103591173): dynactin subunit 6 [K10428]
- 103581725: LOW QUALITY PROTEIN: microtubule-associated proteins 1A/1B light chain 3C-like [K10435]
- MAP1LC3A (103589305): microtubule-associated proteins 1A/1B light chain 3A [K10435]
- MAP1LC3B (103598197): microtubule-associated proteins 1A/1B light chain 3B [K10435]
- MPO (103589313): myeloperoxidase [K10789; EC 1.11.2.2]
- SEC61A2 (103590732): protein transport protein SEC61 subunit alpha [K10956]
- 103598333: protein transport protein SEC61 subunit alpha [K10956]
- ANPEP (103581505): aminopeptidase N [K11140; EC 3.4.11.2]
- HGS (103587393): hepatocyte growth factor-regulated tyrosine kinase substrate [K12182]
- EEA1 (103590599): early endosome antigen 1 [K12478]
- NOS1 (103593457): nitric oxide synthase, brain [K13240; EC 1.14.13.39]
- STX4 (103609970): syntaxin-4 [K13502]
- VAMP2 (103597858): vesicle-associated membrane protein 2 [K13504]
- VAMP3 (103588553): vesicle-associated membrane protein 3 [K13505]
- STX12 (103592737): syntaxin-12 [K13813]
- CORO1A (103595606): coronin-1A [K13882]
- RILP (103584892): Rab-interacting lysosomal protein [K13883]
- MARCO (103599287): macrophage receptor with collagenous structure [K13884]
- SCARB1 (103591775): scavenger receptor class B member 1 isoform X1 [K13885]
- LYZ (103592488): lysozyme C [K13915; EC 3.2.1.17]
- ALB (103590255): serum albumin [K16141]
- ACTR1B (103586622): beta-centractin [K16575]
- ACTR1A (103588105): alpha-centractin isoform X1 [K16575]
- ACTR10 (103601264): actin-related protein 10 isoform X1 [K16576]
- THBS1 (103585203): thrombospondin-1 [K16857]
- LTF (103598170): lactotransferrin [K17283; EC 3.4.21.-]
- ATG16L1 (103598055): autophagy-related protein 16-1 [K17890]
- RUBCN (103588875): run domain Beclin-1 interacting and cysteine-rich containing protein [K19330]
- RABGEF1 (103606933): Rab5 GDP/GTP exchange factor [K20131]
- OSBPL2 (103588761): oxysterol-binding protein-related protein 1/2 [K20174]
- 103603119: oxysterol-binding protein-related protein 1/2 [K20174]
- VPS11 (103594658): vacuolar protein sorting-associated protein 11 [K20179]
- VPS16 (103588833): vacuolar protein sorting-associated protein 16 [K20180]
- VPS18 (103588542): vacuolar protein sorting-associated protein 18 [K20181]
- VPS33A (103594268): vacuolar protein sorting-associated protein 33A [K20182]
- VPS39 (103602958): Vam6/Vps39-like protein vacuolar protein sorting-associated protein 39 [K20183]
- VPS41 (103605743): vacuolar protein sorting-associated protein 41 [K20184]
- ATG16L2 (103583845): autophagy-related protein 16-2 [K20868]
- LCN2 (103595604): lipocalin 2 [K21129]
- 103594074: UV radiation resistance-associated gene protein [K21249]
- CYBB (103593579): cytochrome b-245 heavy chain [K21421; EC 1.-.-.-]
- HVCN1 (103598454): voltage-gated hydrogen channel 1 [K22644]
- DNM2 (103581335): dynamin-2 [K23484; EC 3.6.5.5]
- 103582428: azurocidin-like [K24665]
- 103582867: azurocidin-like [K24665]
- AZU1 (103607672): azurocidin [K24665]
- BPI (103606401): bactericidal permeability-increasing protein [K25374]
- TIMD4 (103591885): T-cell immunoglobulin and mucin domain-containing protein 4 [K26936]
- CCZ1 (103598307): vacuolar fusion protein CCZ1, animal type [K27045]
- GAPVD1 (103588304): GTPase-activating protein and VPS9 domain-containing protein 1 [K27566]
